Organism: Tianweitania populi. Proteins placed by automatic annotation (unreviewed entries).

Sub-pathway: 5-aminolevulinate from glycine
Step 1 of 1: 5-aminolevulinate synthase (EC 2.3.1.37). Genes: GCM10016234_20350 (A0A8J3DWU1)
  succinyl-CoA + glycine + H(+) = 5-aminolevulinate + CO2 + CoA [RHEA:12921]

Sub-pathway: coproporphyrinogen-III from 5-aminolevulinate
Step 1 of 4: porphobilinogen synthase (EC 4.2.1.24). Genes: GCM10016234_05620 (A0A8J3DS30)
  2 5-aminolevulinate = porphobilinogen + 2 H2O + H(+) [RHEA:24064]
Step 2 of 4: hydroxymethylbilane synthase (EC 2.5.1.61). Genes: hemC (GCM10016234_26930, A0A8J3GL57)
  4 porphobilinogen + H2O = hydroxymethylbilane + 4 NH4(+) [RHEA:13185]
Step 3 of 4: uroporphyrinogen-III synthase (EC 4.2.1.75). Genes: GCM10016234_26940 (A0A8J3DZI3)
  hydroxymethylbilane = uroporphyrinogen III + H2O [RHEA:18965]
Step 4 of 4: uroporphyrinogen decarboxylase (EC 4.1.1.37). Genes: hemE (GCM10016234_26460, A0A8J3DWG3)
  uroporphyrinogen III + 4 H(+) = coproporphyrinogen III + 4 CO2 [RHEA:19865]

Sub-pathway: protoporphyrinogen-IX from coproporphyrinogen-III (AdoMet route)
Step 1 of 1: coproporphyrinogen dehydrogenase (EC 1.3.98.3). Genes: hemN (GCM10016234_27050, A0A8J3DRC3)
  coproporphyrinogen III + 2 S-adenosyl-L-methionine = protoporphyrinogen IX + 2 5'-deoxyadenosine + 2 L-methionine + 2 CO2 [RHEA:15425]

Sub-pathway: protoporphyrin-IX from protoporphyrinogen-IX
Step 1 of 1. Genes: GCM10016234_21340 (A0A8J3DPN7), GCM10016234_26470 (A0A8J3DVP1)
  protoporphyrinogen IX + 3 A = protoporphyrin IX + 3 AH2 [RHEA:62000]

Pathway: protoporphyrin-IX biosynthesis (porphyrin-containing compound metabolism) in Tianweitania populi.
